# Secondary metabolism > terpenoids > mevalonate pathway > mevalonate kinase

Organism: Arabidopsis thaliana
Source: MapMan bin assignment (Mercator4 X4, Ensembl Plants 39)

Genes assigned to this bin (1):
- MK (mevalonate kinase)

Identifier: 9.1.1.4
Parent bin: Secondary metabolism > terpenoids > mevalonate pathway
